Organism: Verruconis gallopava. Proteins placed by automatic annotation (unreviewed entries).

Other members. Genes: PV09_03662 (A0A0D2AF54)

Pathway: protein lipoylation via exogenous pathway (protein modification) in Verruconis gallopava.
